Regulon: LOC104808177 targets
Species: Tarenaya hassleriana
Database: PlantRegMap
Product: probable WRKY transcription factor 40
Method: promoter motif matches that lie in conserved elements or pass the FunTFBS conservation filter

Targets with a functional binding site (FunTFBS) (68):
LOC104811919 LOC104817433 LOC104801618 LOC104821628 LOC104825841 LOC104807577 LOC104821849 LOC104808618 LOC104819253 LOC104798929 LOC104816837 LOC104805855 LOC104826656 LOC104819586 LOC104817431 LOC104804183 LOC104816725 LOC104819749 LOC104826284 LOC104812579 LOC104821630 LOC104826586 LOC104815769 LOC104802925 LOC104826181
LOC104813007 LOC104811040 LOC104806542 LOC104826182 LOC104808017 LOC104823513 LOC104824355 LOC104808016 LOC104812282 LOC104813009 LOC104817562 LOC104827748 LOC104820494 LOC104824621 LOC104820507 LOC104813087 LOC104824587 LOC104798703 LOC104822948 LOC104819748 LOC104821856 LOC104826413 LOC104825838 LOC104802013 LOC104800644
LOC104822245 LOC104813847 LOC104817524 LOC104821244 LOC104816757 LOC104824279 LOC104825974 LOC104813700 LOC104825134 LOC104817980 LOC104819039 LOC104825167 LOC104821738 LOC104822754 LOC104813371 LOC104811794 LOC104803051 LOC104812295

Targets with a motif in a conserved element (114):
LOC104798794, LOC104799284, LOC104799438, LOC104799605, LOC104799911, LOC104799912, LOC104800092, LOC104800138, LOC104800287, LOC104800862, LOC104801001, LOC104801372, LOC104801545, LOC104802227, LOC104802367, LOC104802435, LOC104802698, LOC104803072, LOC104803324, LOC104803579, LOC104803622, LOC104803948, LOC104804149, LOC104804690, LOC104804895,
LOC104805180, LOC104805432, LOC104805445, LOC104806105, LOC104806473, LOC104806662, LOC104806981, LOC104807660, LOC104808059, LOC104808066, LOC104808215, LOC104808499, LOC104808611, LOC104808614, LOC104808657, LOC104809217, LOC104809334, LOC104809725, LOC104809977, LOC104809983, LOC104810740, LOC104810820, LOC104811230, LOC104811273, LOC104811444,
LOC104811527, LOC104811721, LOC104811777, LOC104811973, LOC104812056, LOC104812126, LOC104813168, LOC104814088, LOC104814165, LOC104814179, LOC104815175, LOC104815720, LOC104815914, LOC104815949, LOC104816156, LOC104816275, LOC104816684, LOC104816790, LOC104817174, LOC104817255, LOC104817404, LOC104817671, LOC104818000, LOC104818033, LOC104818658,
LOC104818696, LOC104818855, LOC104819168, LOC104819372, LOC104819849, LOC104820335, LOC104820342, LOC104820824, LOC104821417, LOC104822036, LOC104822103, LOC104822135, LOC104822404, LOC104822424, LOC104822614, LOC104822705, LOC104822830, LOC104822903, LOC104823259, LOC104823362, LOC104823990, LOC104824159, LOC104824160, LOC104824248, LOC104824329,
LOC104824506, LOC104825154, LOC104825553, LOC104825556, LOC104825633, LOC104825645, LOC104825852, LOC104826441, LOC104826523, LOC104826983, LOC104827085, LOC104827653, LOC104827691, TRNAT-CGU
